Cc10_g07810 targets
Coffea canephora, PlantRegMap

Method: promoter scan with the factor's binding motif, no further support

Genes with the motif in their promoter (1053):
Cc00_g00190, Cc00_g00310, Cc00_g00390, Cc00_g00930, Cc00_g00960, Cc00_g01840, Cc00_g02570, Cc00_g03620, Cc00_g03810, Cc00_g03940, Cc00_g04410, Cc00_g04750, Cc00_g04870, Cc00_g05340, Cc00_g05520, Cc00_g05760, Cc00_g05810, Cc00_g06180, Cc00_g06190, Cc00_g06530, Cc00_g06600, Cc00_g06800, Cc00_g06930, Cc00_g07000, Cc00_g07660,
Cc00_g07850, Cc00_g08410, Cc00_g08450, Cc00_g08750, Cc00_g08960, Cc00_g09070, Cc00_g09420, Cc00_g10150, Cc00_g10260, Cc00_g10540, Cc00_g10620, Cc00_g10680, Cc00_g10850, Cc00_g10930, Cc00_g11390, Cc00_g12090, Cc00_g12260, Cc00_g12370, Cc00_g12460, Cc00_g12480, Cc00_g13220, Cc00_g13550, Cc00_g13610, Cc00_g14950, Cc00_g14970,
Cc00_g15120, Cc00_g15480, Cc00_g15540, Cc00_g16500, Cc00_g17080, Cc00_g17830, Cc00_g17870, Cc00_g18400, Cc00_g18410, Cc00_g18420, Cc00_g18780, Cc00_g18960, Cc00_g19020, Cc00_g19150, Cc00_g19230, Cc00_g20070, Cc00_g20750, Cc00_g21830, Cc00_g21980, Cc00_g22010, Cc00_g22600, Cc00_g22870, Cc00_g23050, Cc00_g24720, Cc00_g25910,
Cc00_g25930, Cc00_g26750, Cc00_g27010, Cc00_g28460, Cc00_g29130, Cc00_g29320, Cc00_g29440, Cc00_g30180, Cc00_g30640, Cc00_g31820, Cc00_g31950, Cc00_g32780, Cc00_g33080, Cc00_g33720, Cc00_g34020, Cc00_g34230, Cc00_g35000, Cc00_g35090, Cc00_g35100, Cc00_g35590, Cc00_g35630, Cc00_g35820, Cc00_g35940, Cc01_g00190, Cc01_g00840,
Cc01_g01990, Cc01_g02320, Cc01_g02470, Cc01_g03230, Cc01_g03520, Cc01_g03650, Cc01_g04110, Cc01_g05040, Cc01_g05100, Cc01_g05170, Cc01_g05390, Cc01_g06030, Cc01_g06200, Cc01_g06370, Cc01_g06420, Cc01_g07130, Cc01_g07590, Cc01_g07770, Cc01_g08170, Cc01_g08270, Cc01_g08370, Cc01_g08420, Cc01_g08530, Cc01_g08560, Cc01_g08820,
Cc01_g08890, Cc01_g09340, Cc01_g09370, Cc01_g09780, Cc01_g10140, Cc01_g10190, Cc01_g10350, Cc01_g10520, Cc01_g12050, Cc01_g12580, Cc01_g12590, Cc01_g12640, Cc01_g13100, Cc01_g13180, Cc01_g13290, Cc01_g13490, Cc01_g13730, Cc01_g13890, Cc01_g13910, Cc01_g14010, Cc01_g14140, Cc01_g14220, Cc01_g14270, Cc01_g14410, Cc01_g14480,
Cc01_g14770, Cc01_g14800, Cc01_g15260, Cc01_g15360, Cc01_g15690, Cc01_g16080, Cc01_g16200, Cc01_g16430, Cc01_g16540, Cc01_g16610, Cc01_g16690, Cc01_g16710, Cc01_g16920, Cc01_g16960, Cc01_g16970, Cc01_g17060, Cc01_g17140, Cc01_g17210, Cc01_g17290, Cc01_g17390, Cc01_g17430, Cc01_g17550, Cc01_g17640, Cc01_g18330, Cc01_g18480,
Cc01_g18720, Cc01_g18810, Cc01_g19290, Cc01_g19400, Cc01_g19710, Cc01_g19900, Cc01_g19930, Cc01_g20480, Cc01_g20560, Cc01_g20580, Cc01_g20830, Cc01_g20870, Cc01_g21010, Cc01_g21090, Cc01_g21130, Cc01_g21210, Cc01_g21220, Cc01_g21510, Cc01_g21630, Cc02_g00280, Cc02_g00450, Cc02_g00500, Cc02_g00530, Cc02_g00640, Cc02_g00760,
Cc02_g00950, Cc02_g01290, Cc02_g01940, Cc02_g02040, Cc02_g02050, Cc02_g02060, Cc02_g02170, Cc02_g02300, Cc02_g02360, Cc02_g02410, Cc02_g02540, Cc02_g02690, Cc02_g03130, Cc02_g03150, Cc02_g03190, Cc02_g03220, Cc02_g03250, Cc02_g03290, Cc02_g03320, Cc02_g03530, Cc02_g03560, Cc02_g03570, Cc02_g03910, Cc02_g04320, Cc02_g04360,
Cc02_g04460, Cc02_g04770, Cc02_g05040, Cc02_g05200, Cc02_g05270, Cc02_g05530, Cc02_g05750, Cc02_g05930, Cc02_g05990, Cc02_g06060, Cc02_g06110, Cc02_g06920, Cc02_g07110, Cc02_g07510, Cc02_g07570, Cc02_g07930, Cc02_g08230, Cc02_g08410, Cc02_g08480, Cc02_g08680, Cc02_g09080, Cc02_g09130, Cc02_g09580, Cc02_g10080, Cc02_g10240,
Cc02_g10290, Cc02_g10390, Cc02_g10850, Cc02_g11380, Cc02_g12150, Cc02_g12220, Cc02_g12310, Cc02_g12550, Cc02_g12600, Cc02_g12680, Cc02_g12870, Cc02_g12890, Cc02_g13010, Cc02_g13380, Cc02_g13450, Cc02_g13700, Cc02_g13830, Cc02_g13890, Cc02_g14100, Cc02_g15040, Cc02_g15350, Cc02_g15560, Cc02_g16320, Cc02_g16540, Cc02_g16710,
Cc02_g16860, Cc02_g17800, Cc02_g17960, Cc02_g18270, Cc02_g18540, Cc02_g18550, Cc02_g18660, Cc02_g18840, Cc02_g18900, Cc02_g18970, Cc02_g19060, Cc02_g19260, Cc02_g19270, Cc02_g19720, Cc02_g19740, Cc02_g19910, Cc02_g20070, Cc02_g20920, Cc02_g21110, Cc02_g21130, Cc02_g21490, Cc02_g21520, Cc02_g21570, Cc02_g21720, Cc02_g21800,
Cc02_g22070, Cc02_g22160, Cc02_g22230, Cc02_g22450, Cc02_g22820, Cc02_g22850, Cc02_g22900, Cc02_g23050, Cc02_g23060, Cc02_g23140, Cc02_g23190, Cc02_g23200, Cc02_g23390, Cc02_g23410, Cc02_g23720, Cc02_g23950, Cc02_g24100, Cc02_g24460, Cc02_g24580, Cc02_g24630, Cc02_g24950, Cc02_g25190, Cc02_g25270, Cc02_g25290, Cc02_g25310,
Cc02_g25370, Cc02_g25430, Cc02_g25440, Cc02_g25580, Cc02_g25590, Cc02_g26260, Cc02_g26360, Cc02_g26580, Cc02_g26810, Cc02_g26880, Cc02_g27820, Cc02_g28280, Cc02_g28440, Cc02_g29070, Cc02_g29120, Cc02_g29230, Cc02_g30850, Cc02_g31360, Cc02_g31460, Cc02_g32070, Cc02_g32220, Cc02_g32300, Cc02_g32430, Cc02_g32640, Cc02_g32660,
Cc02_g32910, Cc02_g33150, Cc02_g33200, Cc02_g33810, Cc02_g34120, Cc02_g34290, Cc02_g34580, Cc02_g34740, Cc02_g34860, Cc02_g34960, Cc02_g35360, Cc02_g35890, Cc02_g36010, Cc02_g36690, Cc02_g36810, Cc02_g37120, Cc02_g37550, Cc02_g37870, Cc02_g38150, Cc02_g38380, Cc02_g38430, Cc02_g38550, Cc02_g38570, Cc02_g38670, Cc02_g39330,
Cc02_g39350, Cc02_g39470, Cc02_g39580, Cc02_g39810, Cc02_g39880, Cc03_g00040, Cc03_g00050, Cc03_g00160, Cc03_g00590, Cc03_g00660, Cc03_g01090, Cc03_g01160, Cc03_g01280, Cc03_g01420, Cc03_g01470, Cc03_g02070, Cc03_g02470, Cc03_g02510, Cc03_g02620, Cc03_g03270, Cc03_g03710, Cc03_g03720, Cc03_g03850, Cc03_g04250, Cc03_g04600,
Cc03_g04750, Cc03_g04780, Cc03_g04840, Cc03_g04960, Cc03_g05120, Cc03_g05360, Cc03_g05410, Cc03_g06030, Cc03_g06870, Cc03_g07940, Cc03_g08380, Cc03_g08480, Cc03_g09010, Cc03_g09190, Cc03_g09400, Cc03_g09520, Cc03_g09590, Cc03_g09770, Cc03_g09880, Cc03_g09960, Cc03_g10210, Cc03_g10550, Cc03_g10590, Cc03_g11020, Cc03_g11340,
Cc03_g11390, Cc03_g13170, Cc03_g13640, Cc03_g13660, Cc03_g14130, Cc03_g14410, Cc03_g14830, Cc03_g15340, Cc03_g16240, Cc03_g16280, Cc04_g00130, Cc04_g00160, Cc04_g00320, Cc04_g00350, Cc04_g00740, Cc04_g00770, Cc04_g01120, Cc04_g01220, Cc04_g01370, Cc04_g01530, Cc04_g02360, Cc04_g02590, Cc04_g02840, Cc04_g03030, Cc04_g03140,
Cc04_g03170, Cc04_g03500, Cc04_g03600, Cc04_g03990, Cc04_g04220, Cc04_g04550, Cc04_g04700, Cc04_g04990, Cc04_g05090, Cc04_g05150, Cc04_g05440, Cc04_g05500, Cc04_g05560, Cc04_g05940, Cc04_g06200, Cc04_g06250, Cc04_g06990, Cc04_g07170, Cc04_g07340, Cc04_g07380, Cc04_g07890, Cc04_g08020, Cc04_g08060, Cc04_g08070, Cc04_g08550,
Cc04_g08560, Cc04_g08820, Cc04_g08870, Cc04_g09130, Cc04_g09510, Cc04_g09980, Cc04_g10620, Cc04_g10640, Cc04_g11410, Cc04_g11450, Cc04_g12040, Cc04_g12400, Cc04_g12410, Cc04_g12450, Cc04_g12600, Cc04_g12730, Cc04_g13300, Cc04_g13450, Cc04_g13580, Cc04_g13780, Cc04_g15030, Cc04_g15050, Cc04_g15350, Cc04_g15560, Cc04_g16010,
Cc04_g16140, Cc04_g16360, Cc04_g16830, Cc04_g17260, Cc04_g17270, Cc05_g00090, Cc05_g00140, Cc05_g00290, Cc05_g00300, Cc05_g00400, Cc05_g00460, Cc05_g00510, Cc05_g00630, Cc05_g00640, Cc05_g00890, Cc05_g01030, Cc05_g01870, Cc05_g03310, Cc05_g03350, Cc05_g03520, Cc05_g03690, Cc05_g03700, Cc05_g04090, Cc05_g04330, Cc05_g04760,
Cc05_g05700, Cc05_g05710, Cc05_g06840, Cc05_g06990, Cc05_g07030, Cc05_g07900, Cc05_g08140, Cc05_g08380, Cc05_g08390, Cc05_g08640, Cc05_g08690, Cc05_g08760, Cc05_g08920, Cc05_g09090, Cc05_g09180, Cc05_g09280, Cc05_g09380, Cc05_g09400, Cc05_g09640, Cc05_g09740, Cc05_g09770, Cc05_g10120, Cc05_g10380, Cc05_g10550, Cc05_g10590,
Cc05_g10770, Cc05_g10920, Cc05_g10990, Cc05_g11030, Cc05_g11100, Cc05_g11360, Cc05_g11930, Cc05_g11960, Cc05_g12170, Cc05_g12250, Cc05_g12500, Cc05_g12530, Cc05_g12540, Cc05_g12640, Cc05_g12950, Cc05_g13220, Cc05_g13430, Cc05_g13660, Cc05_g14330, Cc05_g14440, Cc05_g14480, Cc05_g14570, Cc05_g14990, Cc05_g15190, Cc05_g15430,
Cc05_g15530, Cc05_g15610, Cc05_g15740, Cc05_g16090, Cc05_g16220, Cc05_g16380, Cc05_g16520, Cc05_g16570, Cc06_g00190, Cc06_g00250, Cc06_g00340, Cc06_g00350, Cc06_g00400, Cc06_g00480, Cc06_g00540, Cc06_g00650, Cc06_g00820, Cc06_g00850, Cc06_g01070, Cc06_g01390, Cc06_g01590, Cc06_g01670, Cc06_g01840, Cc06_g02340, Cc06_g02640,
Cc06_g02680, Cc06_g02730, Cc06_g02990, Cc06_g03180, Cc06_g03520, Cc06_g03790, Cc06_g03800, Cc06_g03860, Cc06_g03980, Cc06_g04020, Cc06_g04230, Cc06_g04540, Cc06_g04900, Cc06_g05060, Cc06_g05150, Cc06_g05330, Cc06_g05380, Cc06_g05850, Cc06_g06020, Cc06_g06090, Cc06_g06110, Cc06_g06260, Cc06_g06340, Cc06_g06600, Cc06_g06650,
Cc06_g06790, Cc06_g06800, Cc06_g07060, Cc06_g07090, Cc06_g07310, Cc06_g07410, Cc06_g07580, Cc06_g07670, Cc06_g07830, Cc06_g07870, Cc06_g07920, Cc06_g07930, Cc06_g07960, Cc06_g08320, Cc06_g09220, Cc06_g09230, Cc06_g09360, Cc06_g09390, Cc06_g09740, Cc06_g09820, Cc06_g09860, Cc06_g10650, Cc06_g10660, Cc06_g10750, Cc06_g11200,
Cc06_g11390, Cc06_g11430, Cc06_g11540, Cc06_g11740, Cc06_g12600, Cc06_g12790, Cc06_g13190, Cc06_g13220, Cc06_g13250, Cc06_g13490, Cc06_g13700, Cc06_g13970, Cc06_g13980, Cc06_g14080, Cc06_g14440, Cc06_g14480, Cc06_g14580, Cc06_g14790, Cc06_g14820, Cc06_g14880, Cc06_g15200, Cc06_g15880, Cc06_g15890, Cc06_g15920, Cc06_g15930,
Cc06_g16900, Cc06_g16970, Cc06_g16990, Cc06_g17430, Cc06_g17570, Cc06_g18320, Cc06_g18430, Cc06_g18580, Cc06_g18610, Cc06_g18680, Cc06_g19120, Cc06_g19370, Cc06_g19920, Cc06_g20160, Cc06_g21220, Cc06_g21450, Cc06_g21560, Cc06_g21620, Cc06_g21730, Cc06_g21740, Cc06_g22120, Cc06_g22220, Cc06_g22420, Cc06_g22520, Cc06_g22850,
Cc06_g22980, Cc06_g23350, Cc06_g23670, Cc07_g00040, Cc07_g00430, Cc07_g00640, Cc07_g00760, Cc07_g01080, Cc07_g01120, Cc07_g01160, Cc07_g01240, Cc07_g01290, Cc07_g02030, Cc07_g02060, Cc07_g02660, Cc07_g02730, Cc07_g02960, Cc07_g03370, Cc07_g03460, Cc07_g03600, Cc07_g03640, Cc07_g03720, Cc07_g03740, Cc07_g03760, Cc07_g03790,
Cc07_g03810, Cc07_g03920, Cc07_g03990, Cc07_g04100, Cc07_g04300, Cc07_g04790, Cc07_g05280, Cc07_g05910, Cc07_g05940, Cc07_g06090, Cc07_g06220, Cc07_g06280, Cc07_g06510, Cc07_g06610, Cc07_g07120, Cc07_g07190, Cc07_g07550, Cc07_g07660, Cc07_g07680, Cc07_g08040, Cc07_g08130, Cc07_g08220, Cc07_g08280, Cc07_g08610, Cc07_g08840,
Cc07_g09030, Cc07_g09290, Cc07_g09530, Cc07_g09620, Cc07_g09630, Cc07_g09870, Cc07_g09880, Cc07_g10490, Cc07_g10520, Cc07_g11060, Cc07_g11600, Cc07_g11680, Cc07_g11820, Cc07_g11940, Cc07_g12260, Cc07_g12290, Cc07_g12340, Cc07_g12610, Cc07_g12700, Cc07_g12870, Cc07_g12880, Cc07_g13020, Cc07_g13130, Cc07_g14070, Cc07_g14260,
Cc07_g14360, Cc07_g14600, Cc07_g14630, Cc07_g14830, Cc07_g15090, Cc07_g15110, Cc07_g15140, Cc07_g15560, Cc07_g15800, Cc07_g16270, Cc07_g16290, Cc07_g16400, Cc07_g16770, Cc07_g17280, Cc07_g17860, Cc07_g17980, Cc07_g18230, Cc07_g18320, Cc07_g18610, Cc07_g19010, Cc07_g19500, Cc07_g19780, Cc07_g20020, Cc07_g20120, Cc07_g20430,
Cc07_g21240, Cc07_g21300, Cc08_g00090, Cc08_g00170, Cc08_g00190, Cc08_g01020, Cc08_g01100, Cc08_g01280, Cc08_g01310, Cc08_g01640, Cc08_g01780, Cc08_g02290, Cc08_g02560, Cc08_g02590, Cc08_g02720, Cc08_g02820, Cc08_g02830, Cc08_g02880, Cc08_g03080, Cc08_g03300, Cc08_g03530, Cc08_g03540, Cc08_g03790, Cc08_g03960, Cc08_g04010,
Cc08_g04020, Cc08_g04820, Cc08_g04950, Cc08_g05040, Cc08_g05200, Cc08_g05580, Cc08_g05770, Cc08_g05820, Cc08_g05840, Cc08_g06360, Cc08_g06430, Cc08_g06510, Cc08_g06940, Cc08_g07590, Cc08_g07740, Cc08_g07970, Cc08_g08020, Cc08_g08030, Cc08_g08900, Cc08_g09690, Cc08_g09740, Cc08_g10120, Cc08_g10340, Cc08_g10450, Cc08_g10830,
Cc08_g10850, Cc08_g10890, Cc08_g10930, Cc08_g10940, Cc08_g10960, Cc08_g11680, Cc08_g11990, Cc08_g12260, Cc08_g12480, Cc08_g12750, Cc08_g12970, Cc08_g13030, Cc08_g13040, Cc08_g13050, Cc08_g13100, Cc08_g13260, Cc08_g13300, Cc08_g13800, Cc08_g13930, Cc08_g14110, Cc08_g14190, Cc08_g14360, Cc08_g15040, Cc08_g15560, Cc08_g15600,
Cc08_g15680, Cc08_g15920, Cc08_g16150, Cc08_g16170, Cc08_g16410, Cc08_g16440, Cc08_g16580, Cc08_g16630, Cc08_g16800, Cc08_g16900, Cc09_g00170, Cc09_g00400, Cc09_g00470, Cc09_g00960, Cc09_g01000, Cc09_g01670, Cc09_g02030, Cc09_g02740, Cc09_g02780, Cc09_g03020, Cc09_g03060, Cc09_g03100, Cc09_g03150, Cc09_g03170, Cc09_g03500,
Cc09_g03620, Cc09_g04580, Cc09_g04600, Cc09_g04610, Cc09_g04640, Cc09_g05140, Cc09_g05420, Cc09_g06170, Cc09_g06250, Cc09_g06430, Cc09_g06640, Cc09_g06980, Cc09_g07710, Cc09_g08070, Cc09_g08670, Cc09_g09280, Cc09_g09710, Cc09_g10150, Cc09_g10260, Cc09_g10630, Cc09_g10860, Cc10_g00190, Cc10_g00200, Cc10_g00290, Cc10_g00470,
Cc10_g00570, Cc10_g00600, Cc10_g00690, Cc10_g00810, Cc10_g01380, Cc10_g01770, Cc10_g01800, Cc10_g01830, Cc10_g02070, Cc10_g02110, Cc10_g02380, Cc10_g02650, Cc10_g02690, Cc10_g02730, Cc10_g02990, Cc10_g03130, Cc10_g03210, Cc10_g03270, Cc10_g03370, Cc10_g03550, Cc10_g03570, Cc10_g03730, Cc10_g03770, Cc10_g04020, Cc10_g04140,
Cc10_g04260, Cc10_g04780, Cc10_g04830, Cc10_g04900, Cc10_g05410, Cc10_g05430, Cc10_g05530, Cc10_g05550, Cc10_g06040, Cc10_g06140, Cc10_g06500, Cc10_g06550, Cc10_g06600, Cc10_g06820, Cc10_g06830, Cc10_g06870, Cc10_g06970, Cc10_g07020, Cc10_g07120, Cc10_g07150, Cc10_g07360, Cc10_g07390, Cc10_g07760, Cc10_g08280, Cc10_g08300,
Cc10_g08630, Cc10_g08700, Cc10_g08810, Cc10_g09570, Cc10_g09710, Cc10_g09810, Cc10_g10430, Cc10_g11070, Cc10_g11520, Cc10_g11740, Cc10_g12080, Cc10_g12130, Cc10_g12170, Cc10_g12430, Cc10_g12810, Cc10_g13060, Cc10_g13940, Cc10_g14050, Cc10_g14650, Cc10_g14770, Cc10_g14950, Cc10_g15010, Cc10_g15460, Cc10_g15550, Cc10_g15580,
Cc10_g16110, Cc10_g16290, Cc10_g16300, Cc10_g16360, Cc10_g16400, Cc11_g00060, Cc11_g00130, Cc11_g00270, Cc11_g00410, Cc11_g01070, Cc11_g01520, Cc11_g01550, Cc11_g02370, Cc11_g02770, Cc11_g04190, Cc11_g04440, Cc11_g04580, Cc11_g04590, Cc11_g04600, Cc11_g05630, Cc11_g06420, Cc11_g06900, Cc11_g07740, Cc11_g08170, Cc11_g08290,
Cc11_g08610, Cc11_g08620, Cc11_g08830, Cc11_g09320, Cc11_g09660, Cc11_g10000, Cc11_g10560, Cc11_g10650, Cc11_g10660, Cc11_g10700, Cc11_g10980, Cc11_g11470, Cc11_g12280, Cc11_g12470, Cc11_g12620, Cc11_g13430, Cc11_g13820, Cc11_g14740, Cc11_g14960, Cc11_g15330, Cc11_g15910, Cc11_g16090, Cc11_g16180, Cc11_g16670, Cc11_g16680,
Cc11_g16870, Cc11_g17370, Cc11_g17510
